L-leucine biosynthesis in Zobellella taiwanensis

Class: Amino-acid biosynthesis. Proteins placed by automatic annotation (unreviewed entries).

Sub-pathway: L-leucine from 3-methyl-2-oxobutanoate
Step 1 of 4: 2-isopropylmalate synthase (EC 2.3.3.13). Genes: leuA (C7I36_07875, A0A2P7R251)
  3-methyl-2-oxobutanoate + acetyl-CoA + H2O = (2S)-2-isopropylmalate + CoA + H(+) [RHEA:21524]
Step 2 of 4: 3-isopropylmalate dehydratase (EC 4.2.1.33). Genes: leuC (C7I36_07885, A0A2P7R249), leuD (C7I36_07890, A0A2P7R267)
  (2R,3S)-3-isopropylmalate = (2S)-2-isopropylmalate [RHEA:32287]
Step 3 of 4: 3-isopropylmalate dehydrogenase (EC 1.1.1.85). Genes: leuB (C7I36_07880, A0A2P7R254)
  (2R,3S)-3-isopropylmalate + NAD(+) = 4-methyl-2-oxopentanoate + CO2 + NADH [RHEA:32271]
Step 4 of 4: branched-chain-amino-acid transaminase (EC 2.6.1.42). Genes: ilvE (C7I36_14980, A0A2P7QIT0)
  L-isoleucine + 2-oxoglutarate = (S)-3-methyl-2-oxopentanoate + L-glutamate [RHEA:24801]
  L-leucine + 2-oxoglutarate = 4-methyl-2-oxopentanoate + L-glutamate [RHEA:18321]
  L-valine + 2-oxoglutarate = 3-methyl-2-oxobutanoate + L-glutamate [RHEA:24813]
